Protoheme biosynthesis in Pseudolabrys taiwanensis

Class: Porphyrin-containing compound metabolism. Proteins placed by automatic annotation (unreviewed entries).

Sub-pathway: protoheme from protoporphyrin-IX
Step 1 of 1: protoporphyrin ferrochelatase (EC 4.98.1.1); coproporphyrin ferrochelatase (EC 4.99.1.9). Genes: hemH (DW352_22895, A0A346A1R7)
  heme b + 2 H(+) = protoporphyrin IX + Fe(2+) [RHEA:22584]
  Fe-coproporphyrin III + 2 H(+) = coproporphyrin III + Fe(2+) [RHEA:49572]
